AGORA2 Micrococcus luteus NDB3Y10: Vitamin B6 metabolism
Organism: Micrococcus luteus NDB3Y10
4 reactions and 5 genes.
Reactions are grouped by the subsystem they have in other AGORA2 strains.

1. Erythrose 4-phosphate dehydrogenase, EC 1.2.1.72
   D-Erythrose 4-phosphate + H2O + NAD+ <=> 4-Phospho-D-erythronate + 2 H+ + NADH  (cytoplasm)
   Genes: Micrococcus_luteus_NDB3Y10__.RAST.CDS.888

2. Pyridoxine biosynthesis glutamine amidotransferase, EC 2.4.2.-
   Glyceraldehyde 3-phosphate + L-glutamine + D-ribulose 5-phosphate(2-) => L-glutamate + 3 H2O + H+ + phosphate + Pyridoxal 5-phosphate  (cytoplasm)
   Genes: Micrococcus_luteus_NDB3Y10__.RAST.CDS.1778 or Micrococcus_luteus_NDB3Y10__.RAST.CDS.1777

3. O-Phospho-4-hydroxy-L-threonine:2-oxoglutarate aminotransferase, EC 2.6.1.52
   L-glutamate + 2-Oxo-3-hydroxy-4-phosphobutanoate <=> 2-Oxoglutarate + O-Phospho-4-hydroxy-L-threonine  (cytoplasm)
   Genes: Micrococcus_luteus_NDB3Y10__.RAST.CDS.555

4. 4-Hydroxy-L-threonine synthase, EC 4.2.3.1
   H2O + O-Phospho-4-hydroxy-L-threonine => 4-Hydroxy-L-threonine + phosphate  (cytoplasm)
   Genes: Micrococcus_luteus_NDB3Y10__.RAST.CDS.1152